Organism: Aedes aegypti. Proteins placed by automatic annotation (unreviewed entries).

Sub-pathway: L-glutamate from L-proline
Step 2 of 2: L-glutamate gamma-semialdehyde dehydrogenase (EC 1.2.1.88). Genes: 5566485 (Q17A27)
  L-glutamate 5-semialdehyde + NAD(+) + H2O = L-glutamate + NADH + 2 H(+) [RHEA:30235]

Pathway: L-proline degradation into L-glutamate (amino-acid degradation) in Aedes aegypti.
